# Cell cycle organisation > mitosis and meiosis > meiotic recombination > meiotic initiation > chromosome axis protein (ASY4)

Organism: Aegilops tauschii
Source: MapMan bin assignment (PLAZA 5.0)

Genes assigned to this bin (3):
- AET5Gv21154200
- AET0Gv20062400
- AET2Gv20687200

Identifier: 13.3.5.1.6
Parent bin: Cell cycle organisation > mitosis and meiosis > meiotic recombination > meiotic initiation
